L-threonine degradation via oxydo-reductase pathway in Chromobacterium sinusclupearum

Class: Amino-acid degradation. Proteins placed by automatic annotation (unreviewed entries).

Sub-pathway: glycine from L-threonine
Step 1 of 2: L-threonine 3-dehydrogenase (EC 1.1.1.103). Genes: tdh (C2134_10045, A0A2K4MNW7)
  L-threonine + NAD(+) = (2S)-2-amino-3-oxobutanoate + NADH + H(+) [RHEA:13161]
Step 2 of 2: glycine C-acetyltransferase (EC 2.3.1.29). Genes: kbl (C2134_10040, A0A2K4MP26)
  glycine + acetyl-CoA = (2S)-2-amino-3-oxobutanoate + CoA [RHEA:20736]
